Pentose and glucuronate interconversions in Culex quinquefasciatus
Subsystem of Path2Models BMID000000141277, a genome-scale metabolic model of Culex quinquefasciatus. It holds 13 reactions and 15 genes.
The model assigns no subsystems; reactions are grouped by the KEGG pathway of their KEGG reaction, so a group may be only a fragment of its pathway. Arrows are two-way because the pipeline did not curate directions.

1. D-Ribulose-5-phosphate 3-epimerase, EC 5.1.3.1
   D-xylulose 5-phosphate(2-) <-> D-ribulose 5-phosphate(2-)  (intracellular)
   Genes: CpipJ_CPIJ010817

2. beta-D-glucuronoside glucuronosohydrolase, EC 3.2.1.31
   acceptor beta-D-glucuronoside + H2O <-> D-glucopyranuronate + a primary alcohol  (intracellular)
   Genes: CpipJ_CPIJ001433

3. UDPglucuronate beta-D-glucuronosyltransferase (acceptor-unspecific), EC 2.4.1.17
   acceptor beta-D-glucuronoside + UDP <-> a primary alcohol + UDP-alpha-D-glucuronate(3-)  (intracellular)
   Genes: CpipJ_CPIJ000351 or CpipJ_CPIJ004369 or CpipJ_CPIJ010762

4. UDP-glucose:NAD+ 6-oxidoreductase, EC 1.1.1.22
   H2O + UDP-D-glucose(2-) + 2 NAD(+) <-> 3 H(+) + 2 NADH(2-) + UDP-alpha-D-glucuronate(3-)  (intracellular)
   Genes: CpipJ_CPIJ002992

5. L-Arabitol:NAD+ 1-oxidoreductase, EC 1.1.1.21
   H(+) + NADH(2-) + L-arabinopyranose <-> NAD(+) + L-arabinitol  (intracellular)
   Genes: CpipJ_CPIJ003391 or CpipJ_CPIJ003393

6. L-Arabitol:NADP+ 1-oxidoreductase, EC 1.1.1.21
   H(+) + L-arabinopyranose + NADPH <-> NADP(+) + L-arabinitol  (intracellular)
   Genes: CpipJ_CPIJ003391 or CpipJ_CPIJ003393

7. Xylitol:NADP+ 4-oxidoreductase (L-xylulose-forming), EC 1.1.1.10
   H(+) + NADPH + L-Xylulose <-> NADP(+) + xylitol  (intracellular)
   Genes: CpipJ_CPIJ000372

8. xylitol:NADP+ oxidoreductase, EC 1.1.1.21, 1.1.1.307
   H(+) + D-xylose + NADPH <-> NADP(+) + xylitol  (intracellular)
   Genes: CpipJ_CPIJ003391 or CpipJ_CPIJ003393

9. D-xylose:NADP+ 1-oxidoreductase, EC 1.1.1.179, 1.1.1.47, 1.3.1.20
   H(+) + D-xylono-1,5-lactone + NADPH <-> D-xylose + NADP(+)  (intracellular)
   Genes: CpipJ_CPIJ014580

10. 2,5-dioxopentanoate:NADP+ 5-oxidoreductase, EC 1.2.1.-, 1.2.1.26, 1.2.1.3
   H2O + NADP(+) + 2,5-dioxopentanoate <-> 2 H(+) + 2-oxoglutarate + NADPH  (intracellular)
   Genes: CpipJ_CPIJ003432 or CpipJ_CPIJ007198

11. L-Gulonate:NAD+ 3-oxidoreductase, EC 1.1.1.45
   L-gulonate + NAD(+) <-> H(+) + NADH(2-) + 3-dehydro-L-gulonate  (intracellular)
   Genes: CpipJ_CPIJ019115

12. ATP:D-xylulose 5-phosphotransferase, EC 2.7.1.17
   H(+) + D-xylulose 5-phosphate(2-) + ADP <-> ATP + D-Xylulose  (intracellular)
   Genes: CpipJ_CPIJ015417

13. UTP:alpha-D-glucose-1-phosphate uridylyltransferase, EC 2.7.7.9
   H(+) + diphosphate(3-) + UDP-D-glucose(2-) <-> H(+) + UTP (3-) + alpha-D-glucose 1-phosphate(2-)  (intracellular)
   Genes: CpipJ_CPIJ006068